Propanoate metabolism in Lentilactobacillus kisonensis DSM 19906 = JCM 15041
Subsystem of Lactobacillus kisonensis DSM 19906 = JCM 15041 (Tjmoutinho/Lactobacillus), a genome-scale metabolic model of Lentilactobacillus kisonensis DSM 19906 = JCM 15041. It holds 9 reactions and 17 genes.
The model file names no subsystems; reactions are grouped by the subsystem or pathway that their identifiers have in BiGG, VMH, KEGG or MetaCyc, so a group may be only a fragment of its pathway.

- Pyruvate + D-methylmalonyl-CoA ⇌ Oxaloacetate + Propionyl-CoA in the cytosol. (S)-2-Methyl-3-oxopropanoyl-CoA:pyruvate carboxyltransferase (EC 2.1.3.1), encoded by 1423766_._3_._peg_._1267.
- Pyruvate + Malonyl-CoA ⇌ Acetyl-CoA + Oxaloacetate in the cytosol. Malonyl-CoA:pyruvate carboxytransferase (EC 2.1.3.1), encoded by 1423766_._3_._peg_._1267.
- Phosphate + Propionyl-CoA ⇌ CoA + Propionyl phosphate in the cytosol. propanoyl-CoA:phosphate propanoyltransferase (EC 2.3.1.-, 2.3.1.222, 2.3.1.8), encoded by 1423766_._3_._peg_._2743 or 1423766_._3_._peg_._2744.
- ATP + Propionate ⇌ ADP + Propionyl phosphate in the cytosol. ATP:propanoate phosphotransferase (EC 2.7.2.1, 2.7.2.15), encoded by 1423766_._3_._peg_._2732 or 1423766_._3_._peg_._2733 or 1423766_._3_._peg_._3259 or 1423766_._3_._peg_._495.
- 1,2-Propanediol → H2O + Propanal in the cytosol. Propane-1,2-diol hydro-lyase (EC 4.2.1.28), encoded by 1423766_._3_._peg_._3275 or 1423766_._3_._peg_._3273 or 1423766_._3_._peg_._3274.
- NADH + H+ + Propanal ⇌ NAD + Optal in the cytosol. Propane-1,3-diol:NAD+ 1-oxidoreductase (EC 1.1.1.1, 1.1.1.202), encoded by 1423766_._3_._peg_._3868 or 1423766_._3_._peg_._3869.
- NADP + CoA + 3-Oxopropanoate ⇌ NADPH + H+ + Malonyl-CoA in the cytosol. 3-oxopropanoate:NADP+ oxidoreductase (CoA-malonylating) (EC 1.2.1.-, 1.2.1.18, 1.2.1.75), encoded by 1423766_._3_._peg_._3914.
- NAD + 2-Hydroxybutyrate ⇌ NADH + H+ + 2-Oxobutyrate in the cytosol. 2-Hydroxybutyrate:NAD+ oxidoreductase (EC 1.1.1.27), encoded by 1423766_._3_._peg_._1245 or 1423766_._3_._peg_._2824 or 1423766_._3_._peg_._3447 or 1423766_._3_._peg_._3448.
- CoA + 2-Oxobutyrate → Formate + Propionyl-CoA in the cytosol. propanoyl-CoA:formate C-propanoyltransferase (EC 2.3.1.-, 2.3.1.54), no gene assigned.

Genes: 1423766_._3_._peg_._1267, 1423766_._3_._peg_._3275, 1423766_._3_._peg_._3273, 1423766_._3_._peg_._3274, 1423766_._3_._peg_._3914, 1423766_._3_._peg_._2743, 1423766_._3_._peg_._2744, 1423766_._3_._peg_._2732, 1423766_._3_._peg_._2733, 1423766_._3_._peg_._3259, 1423766_._3_._peg_._495, 1423766_._3_._peg_._3868, 1423766_._3_._peg_._3869, 1423766_._3_._peg_._1245, 1423766_._3_._peg_._2824, 1423766_._3_._peg_._3447, 1423766_._3_._peg_._3448